MapMan bin: Vesicle trafficking > multi-pathway trafficking regulation > target membrane fusion > regulation > tethering factor (TNO1)
Species: Glycine max
Database: MapMan bin assignment (MapMan store resource 533)
Identifier: 22.5.3.2.2
Parent bin: Vesicle trafficking > multi-pathway trafficking regulation > target membrane fusion > regulation

Genes assigned to this bin (2):
- LOC100799016 (myosin-11)
- LOC100800411 (myosin-11)
